A KEGG organism pathway
Organism: Flaviramulus sp. BrNp1-15 (Prokaryotes > Bacteria > Bacteroidota > Flaviramulus)
Derived from the reference map by orthology, which does not show that the pathway is active here.

[Genes]
MBM09_03130: OmpA family protein [K02557]
MBM09_10590: OmpA family protein [K02557]
MBM09_05380: sigma-70 family RNA polymerase sigma factor [K03086]
MBM09_15840: RNA polymerase sigma factor RpoD/SigA [K03086]
rpoN (MBM09_00425): RNA polymerase factor sigma-54 [K03092]

The pathway described above: Flagellar assembly - Flaviramulus sp. BrNp1-15
KEGG pathway sabu02040
Class: Cellular Processes > Cell motility
